Taurine biosynthesis in Arenaria interpres

Class: Organosulfur biosynthesis. Proteins placed by automatic annotation (unreviewed entries).

Sub-pathway: hypotaurine from L-cysteine
Step 1 of 2: cysteine dioxygenase (EC 1.13.11.20). Genes: Cdo1 (AREINT_R01336, A0A7L0HEG3)
  L-cysteine + O2 = 3-sulfino-L-alanine + H(+) [RHEA:20441]
